# Arachidonic acid metabolism - Pseudoalteromonas piratica
KEGG pathway pseo00590
Organism: Pseudoalteromonas piratica (Prokaryotes > Bacteria > other Gammaproteobacteria > Pseudoalteromonas)
The steps and any description are KEGG's general ones. This genome's genes are matched to them by orthology.
Class: Metabolism > Lipid metabolism

## Reactions
* Phosphatidylcholine <=> Arachidonate. Phosphatidylcholine + H2O <=> 1-Acyl-sn-glycero-3-phosphocholine + Arachidonate (R01317, EC 3.1.1.4). Catalysed by phospholipase A1/A2: OM33_01775.
* Leukotriene A4 => Leukotriene B4. Leukotriene A4 + H2O <=> Leukotriene B4 (R03057, EC 3.3.2.6). Catalysed by leukotriene-A4 hydrolase: OM33_03790.
